Organism: Theobroma cacao. Proteins placed by automatic annotation (unreviewed entries).

Sub-pathway: (S)-malate from isocitrate
Step 1 of 2: isocitrate lyase (EC 4.1.3.1). Genes: TCM_011326 (A0A061E9W5)
  D-threo-isocitrate = glyoxylate + succinate [RHEA:13245]
Step 2 of 2: malate synthase (EC 2.3.3.9). Genes: TCM_014591 (A0A061FZB9)
  glyoxylate + acetyl-CoA + H2O = (S)-malate + CoA + H(+) [RHEA:18181]

Pathway: glyoxylate cycle (carbohydrate metabolism) in Theobroma cacao.
